A KEGG organism pathway
Organism: Halobacillus shinanisalinarum (Prokaryotes > Bacteria > Bacilli > Halobacillus)
The steps and any description are KEGG's general ones. This genome's genes are matched to them by orthology.

## Reaction sequence 1
Step 1: Nitrate <=> Nitrite. Nitrite + Acceptor + H2O <=> Nitrate + Reduced acceptor (R00798, EC 1.7.99.-). Catalysed by assimilatory nitrate reductase catalytic subunit: MUO14_02665.
Step 2: Nitrite => Ammonia. Ammonia + 3 NAD+ + 2 H2O <=> Nitrite + 3 NADH + 3 H+ (R00787, EC 1.7.1.4). Catalysed by nitrite reductase [NAD(P)H] small subunit: nirD (MUO14_02650); nitrite reductase [NAD(P)H] large subunit: nirB (MUO14_02655), MUO14_02670, MUO14_02675. Alternatively: Ammonia + 3 NADP+ + 2 H2O <=> Nitrite + 3 NADPH + 3 H+ (R00789, EC 1.7.1.4). Catalysed by nitrite reductase [NAD(P)H] small subunit: nirD; nitrite reductase [NAD(P)H] large subunit: nirB, MUO14_02670, MUO14_02675.

## Further reactions
- Ammonia => L-Glutamine. ATP + L-Glutamate + Ammonia <=> ADP + Orthophosphate + L-Glutamine (R00253, EC 6.3.1.2). Catalysed by glutamine synthetase: glnA (MUO14_18905), glnA (MUO14_23915).
- L-Glutamine => L-Glutamate. 2 L-Glutamate + 2 Oxidized ferredoxin <=> L-Glutamine + 2-Oxoglutarate + 2 Reduced ferredoxin + 2 H+ (R00021, EC 1.4.7.1). Catalysed by glutamate synthase (ferredoxin): gltB (MUO14_10945).
- L-Glutamate <=> Ammonia. L-Glutamate + NAD+ + H2O <=> 2-Oxoglutarate + Ammonia + NADH + H+ (R00243, EC 1.4.1.2, 1.4.1.3). Catalysed by glutamate dehydrogenase: MUO14_00915, MUO14_01290, MUO14_16320; glutamate dehydrogenase (NAD(P)+): MUO14_15180, MUO14_18500.
- L-Glutamate <=> Ammonia. L-Glutamate + NADP+ + H2O <=> 2-Oxoglutarate + Ammonia + NADPH + H+ (R00248, EC 1.4.1.13, 1.4.1.3). Catalysed by glutamate dehydrogenase (NAD(P)+): MUO14_15180, MUO14_18500; glutamate synthase (NADPH) small chain: MUO14_07200.
- L-Glutamine => L-Glutamate. 2 L-Glutamate + NADP+ <=> L-Glutamine + 2-Oxoglutarate + NADPH + H+ (R00114, EC 1.4.1.13). Catalysed by glutamate synthase (NADPH) small chain: MUO14_07200.
- CO2 => HCO3-. HCO3- + H+ <=> CO2 + H2O (R10092, EC 4.2.1.1). Catalysed by carbonic anhydrase: MUO14_14350; carbonic anhydrase: MUO14_18150.
- 2-Nitropropane => Nitrite. Ethylnitronate + Oxygen + Reduced FMN <=> Acetaldehyde + Nitrite + FMN + H2O (R00025, EC 1.13.12.16). Catalysed by nitronate monooxygenase: MUO14_05310, MUO14_07750.

## Other genes on the map
- MUO14_02660: MFS transporter [K02575]

This pathway is Nitrogen metabolism - Halobacillus shinanisalinarum.
KEGG pathway hshi00910
Class: Metabolism > Energy metabolism

## Modules complete in this genome
- Assimilatory nitrate reduction, nitrate => ammonia (M00531)
